Organism: Pisum sativum

Inferred computationally, by protein orthology, from the curated rice pathway; names of forms and residue numbers follow that pathway's proteins.

Steps in order:

Step 1. 2-dehydro-3-deoxyphosphoheptonate aldolase
Inputs: D-erythrose-4-phosphate + H2O + PEP
Outputs: 3-deoxy-D-arabino-heptulosonate-7-phosphate + Pi
Location: plastid stroma
Catalysed by: 3-deoxy-7-phosphoheptulonate synthase, 3-deoxy-7-phosphoheptulonate synthase activity (EC 2.5.1.54)
Where:
  PEP = phosphonatoenolpyruvate
  3-deoxy-D-arabino-heptulosonate-7-phosphate = 7-phospho-2-dehydro-3-deoxy-D-arabino-heptonic acid
  3-deoxy-7-phosphoheptulonate synthase = any of Psat2g070680, Psat1g216320
Leads to: step 2

Step 2. 3-dehydroquinate synthase
Inputs: 3-deoxy-D-arabino-heptulosonate-7-phosphate
Outputs: 3DHQ + Pi
Location: plastid stroma
Catalysed by: Psat2g153160, 3-dehydroquinate synthase activity (EC 4.2.3.4)
Where:
  3DHQ = 3-dehydroquinate
Leads to: step 3

Step 3. 3-dehydroquinate dehydratase
Inputs: 3DHQ
Outputs: 3-dehydro-shikimate + H2O
Location: plastid stroma
Catalysed by: Homologues of bifunctional 3-dehydroquinate dehydratase/shikimate dehydrogenase,chloroplast precursor (LOC_OS01G27750.1), 3-dehydroquinate dehydratase activity (EC 4.2.1.10)
Where:
  3-dehydro-shikimate = 3-dehydroshikimic acid
  Homologues of bifunctional 3-dehydroquinate dehydratase/shikimate dehydrogenase,chloroplast precursor (LOC_OS01G27750.1) = any of Psat7g110440, Psat7g246840
Leads to: step 4

Step 4. Shikimate 5-dehydrogenase
Inputs: 3-dehydro-shikimate + NADPH
Outputs: SKM + NADP+
Location: plastid stroma
Catalysed by: Homologues of bifunctional 3-dehydroquinate dehydratase/shikimate dehydrogenase,chloroplast precursor (LOC_OS01G27750.1), shikimate 3-dehydrogenase (NADP+) activity (EC 1.1.1.25)
Where:
  SKM = shikimic acid
Leads to: step 5

Step 5. shikimate-kinase
Inputs: SKM + ATP
Outputs: SKMP + ADP
Location: plastid stroma
Catalysed by: Shikimate kinase, shikimate kinase activity (EC 2.7.1.71)
Where:
  SKMP = 3-phosphoshikimic acid
  Shikimate kinase = any of Psat7g051520, Homologues of expressed protein//shikimate kinase (LOC_OS02G46220.1), Psat0s3864g0040, Psat2g138120
  Homologues of expressed protein//shikimate kinase (LOC_OS02G46220.1) = any of Psat2g174360, Psat4g077520
Leads to: step 6

Step 6. 3-phosphoshikimate 1-carboxyvinyltransferase
Inputs: SKMP + PEP
Outputs: 5-enolpyruvyl-shikimate-3-phosphate + Pi
Location: plastid stroma
Catalysed by: Psat0s4330g0080, 3-phosphoshikimate 1-carboxyvinyltransferase activity (EC 2.5.1.19)
Where:
  5-enolpyruvyl-shikimate-3-phosphate = 5-O-(1-carboxyvinyl)-3-phosphoshikimic acid
Leads to: step 7

Step 7. Chorismate synthase
Inputs: 5-enolpyruvyl-shikimate-3-phosphate + Pi
Outputs: CRSM
Location: plastid stroma
Catalysed by: Psat6g184400, chorismate synthase activity (EC 4.2.3.5)
Where:
  CRSM = chorismic acid

Genes (12): Psat0s3864g0040, Psat0s4330g0080, Psat1g216320, Psat2g070680, Psat2g138120, Psat2g153160, Psat2g174360, Psat4g077520, Psat6g184400, Psat7g051520, Psat7g110440, Psat7g246840

Pathway: Chorismate biosynthesis
Plant Reactome R-PSA-1119430; GO: chorismate biosynthetic process (GO:0009423)

Part of: Amino acid biosynthesis